# Vibrio cholerae E7946

Carbohydrate-active enzymes of this genome, by CAZy family (locus or protein name [GenBank protein]).
Taxonomy ID: 666
Lineage: cellular organisms; Bacteria; Pseudomonadati; Pseudomonadota; Gammaproteobacteria; Vibrionales; Vibrionaceae; Vibrio
Glycoside Hydrolases (GH) in 35 proteins; GlycosylTransferases (GT) in 22 proteins; Polysaccharide Lyases (PL) in 1 proteins; Carbohydrate Esterases (CE) in 5 proteins; Auxiliary Activitys (AA) in 2 proteins; Carbohydrate-Binding Modules (CBM) in 18 proteins

GH1
  CSW01_07830 [ATQ46604.1]
GH2
  CSW01_11845 (LacZ) [ATQ47815.1]
GH3
  CSW01_03620 [ATQ45798.1]
GH4
  CSW01_06490 [ATQ46345.1]
GH9
  CSW01_03240 [ATQ45725.1]
GH13
  CSW01_04665 (TreC) [ATQ45998.1]
  CSW01_15220 [ATQ48047.1]
  CSW01_18430 [ATQ48614.1]
GH18+CBM5
  CSW01_05460 [ATQ46144.1]
  CSW01_14185 [ATQ47847.1]
GH19+CBM5
  CSW01_03990 [ATQ45867.1]
GH20
  CSW01_11310 [ATQ47262.1]
  CSW01_03230 [ATQ45723.1]
GH23
  CSW01_04460 [ATQ45958.1]
  CSW01_02400 [ATQ45570.1]
  CSW01_03655 [ATQ45805.1]
GH23+CBM50+CBM50+CBM50
  CSW01_11400 [ATQ47278.1]
GH24
  CSW01_11010 [ATQ47206.1]
GH32
  CSW01_17485 [ATQ48435.1]
GH36
  CSW01_08495 (fragment) [ATQ46730.1]
  CSW01_08500 (fragment) [ATQ47799.1]
GH73
  CSW01_11185 [ATQ47238.1]
GH77
  CSW01_14120 [ATQ47834.1]
GH94
  CSW01_03225 [ATQ45722.1]
GH102
  CSW01_11755 [ATQ47347.1]
GH103
  CSW01_09775 [ATQ46978.1]
GH186
  CSW01_06510 [ATQ46349.1]
GHnc
  CSW01_07170 [ATQ46476.1]
  CSW01_10075 [ATQ47035.1]
  CSW01_04850 [ATQ46031.1]
GT1
  CSW01_12580 [ATQ47506.1]
GT2
  CSW01_01190 [ATQ45365.1]
  CSW01_06505 [ATQ46348.1]
GT4
  CSW01_04720 [ATQ46005.1]
  CSW01_01345 [ATQ45394.1]
  CSW01_04745 [ATQ46010.1]
GT4+CE4
  CSW01_01260 [ATQ45379.1]
GT5
  CSW01_08685 [ATQ46766.1]
GT9
  CSW01_01195 [ATQ45366.1]
  CSW01_01185 [ATQ45364.1]
  CSW01_01245 (WaaF) [ATQ45376.1]
GT19
  CSW01_11445 [ATQ47287.1]
GT26
  CSW01_04755 [ATQ46012.1]
GT28
  CSW01_12160 (MurG) [ATQ47425.1]
GT30
  CSW01_01230 [ATQ45373.1]
GT32
  CSW01_01235 [ATQ45374.1]
GT35
  CSW01_14115 [ATQ47833.1]
GT51
  CSW01_03175 (MrcB) [ATQ45712.1]
  CSW01_13335 [ATQ47647.1]
GT119
  CSW01_12165 [ATQ47426.1]
  CSW01_04855 [ATQ46032.1]
GT121
  CSW01_01250 [ATQ45377.1]
PLnc
  CSW01_04765 [ATQ46014.1]
CE4+CBM12+CBM12
  CSW01_06470 [ATQ46341.1]
CE9
  CSW01_08945 (NagA) [ATQ46816.1]
  CSW01_05070 [ATQ46074.1]
CE11
  CSW01_12135 (LpxC) [ATQ47420.1]
AA10+CBM5
  CSW01_14710 [ATQ47948.1]
AA10+CBM73
  CSW01_18215 [ATQ48893.1]
CBM5+CBM73+GH18
  CSW01_09760 [ATQ46975.1]
CBM5+GH18
  CSW01_17685 [ATQ48475.1]
CBM40+GH33+CBMnc+GH33
  CSW01_08950 [ATQ46817.1]
CBM48+GH13
  CSW01_19235 (GlgX) [ATQ48772.1]
  CSW01_14125 [ATQ47835.1]
CBM50
  CSW01_02665 [ATQ45621.1]
  CSW01_00240 [ATQ45199.1]
  CSW01_02830 [ATQ45651.1]
CBM50+CBM50+CBM50
  CSW01_01820 [ATQ45469.1]